Ubiquinone biosynthesis in Acidisoma PAMC 29798

Genome GCF_030252425.1 (Alphaproteobacteria); 5 of 9 orthologous groups present.

- UbiA, 4-hydroxybenzoate polyprenyltransferase (COG0382; EC 2.5.1.39): QP803_RS04260 (WP_284947822.1, 280 aa), QP803_RS17795 (WP_284944816.1, 485 aa), QP803_RS18105 (WP_284944880.1, 299 aa)
  an all-trans-polyprenyl diphosphate + 4-hydroxybenzoate = a 4-hydroxy-3-(all-trans-polyprenyl)benzoate + diphosphate
- UbiH, 2-polyprenyl-6-methoxyphenol hydroxylase (COG0654; EC 1.14.13.240): QP803_RS04905 (WP_284946606.1, 388 aa), QP803_RS14880 (WP_284944261.1, 410 aa), QP803_RS21575 (WP_284945555.1, 589 aa)
  a 2-(all-trans-polyprenyl)phenol + NADPH + O2 + H(+) = a 3-(all-trans-polyprenyl)benzene-1,2-diol + NADP(+) + H2O
- AarF, Probable protein kinase of UbiI (COG0661): QP803_RS02730 (WP_284946144.1, 452 aa)
- UbiG, 2-polyprenyl-6-hydroxyphenol methylase (COG2227; EC 2.1.1.222): QP803_RS01155 (WP_284945851.1, 506 aa), QP803_RS04300 (WP_284946463.1, 232 aa), QP803_RS04725 (WP_284946553.1, 918 aa), QP803_RS08685 (WP_284947370.1, 189 aa), QP803_RS10475 (WP_284947699.1, 273 aa), QP803_RS13935 (WP_284944069.1, 290 aa), QP803_RS16005 (WP_284944466.1, 245 aa), QP803_RS16985 (WP_284944658.1, 263 aa), QP803_RS18435 (WP_284944943.1, 569 aa), QP803_RS19705 (WP_284945164.1, 236 aa), QP803_RS21085 (WP_284945430.1, 220 aa)
  a 3-(all-trans-polyprenyl)benzene-1,2-diol + S-adenosyl-L-methionine = a 2-methoxy-6-(all-trans-polyprenyl)phenol + S-adenosyl-L-homocysteine + H(+)
- COQ7, Demethoxyubiquinone hydroxylase (COG2941; EC 1.14.99.60): QP803_RS18040 (WP_284944867.1, 189 aa)
  a 5-methoxy-2-methyl-3-(all-trans-polyprenyl)benzene-1,4-diol + AH2 + O2 = a 3-demethylubiquinol + A + H2O
Not found in this genome: UbiC (COG3161), UbiD (COG0043), UbiX (COG0163), COQ4 (COG5031)
